One subsystem of ecMitoYeast_batch (mitoYeast-GEM), a genome-scale metabolic model of Saccharomyces cerevisiae S288C: 1018 reactions and 41 genes (part 1 of 9).

- ATP + ethanolamine → pmet_r_0368 in the cytoplasm. ethanolamine kinase (arm), encoded by EKI1 or CKI1.
- 2.1533e-05 holo_prot_Q03764 + pmet_r_0368 → ADP + H+ + O-phosphoethanolamine in the cytoplasm. ethanolamine kinase (No1), encoded by EKI1.
- CTP + H+ + O-phosphoethanolamine + 0.00024155 holo_prot_P33412 → CDP-ethanolamine + diphosphate in the cytoplasm. phosphoethanolamine cytidyltransferase (No1), encoded by ECT1.
- 5.1071e-06 holo_prot_P20485 + pmet_r_0368 → ADP + H+ + O-phosphoethanolamine in the cytoplasm. ethanolamine kinase (No2), encoded by CKI1.
- dihydroxyacetone phosphate + H+ + NADH → pmet_r_0491 in the cytoplasm. glycerol-3-phosphate dehydrogenase (NAD) (arm), encoded by GPD1 or GPD2.
- 2.4582e-06 holo_prot_Q00055 + pmet_r_0491 → glycerol 3-phosphate + NAD in the cytoplasm. glycerol-3-phosphate dehydrogenase (NAD) (No1), encoded by GPD1.
- 2.4582e-06 holo_prot_P41911 + pmet_r_0491 → glycerol 3-phosphate + NAD in the cytoplasm. glycerol-3-phosphate dehydrogenase (NAD) (No2), encoded by GPD2.
- dihydroxyacetone phosphate + H+ + NADH + 2.4582e-06 holo_prot_P41911 → glycerol 3-phosphate + NAD in the mitochondrion. glycerol-3-phosphate dehydrogenase (NAD) (No1), encoded by GPD2.
- H2O + sn-glycero-3-phosphocholine + 8.4175e-05 holo_prot_Q02979 → choline + glycerol 3-phosphate + H+ in the cytoplasm. glycerophosphodiester phosphodiesterase (glycerophosphocholine) (No1), encoded by GDE1.
- ATP + choline + 0.00010893 holo_prot_P20485 → ADP + choline phosphate + H+ in the cytoplasm. choline kinase (No1), encoded by CKI1.
- choline phosphate + CTP + H+ + 8.3417e-06 holo_prot_P13259 → CDP-choline + diphosphate in the cytoplasm. choline phosphate cytididyltransferase (No1), encoded by PCT1.
- palmitoyl-CoA + glycerol 3-phosphate → pmet_r_2308 in the endoplasmic reticulum membrane. glycerol-3-phosphate acyltransferase (16:0), ER membrane (arm), encoded by SCT1 or GPT2.
- 0.0030259 holo_prot_P32784 [cytoplasm] + pmet_r_2308 [endoplasmic reticulum membrane] → CoA [endoplasmic reticulum membrane] + 1-acyl-sn-glycerol 3-phosphate (16:0) [endoplasmic reticulum membrane]. glycerol-3-phosphate acyltransferase (16:0), ER membrane (No1), encoded by SCT1.
- palmitoleoyl-CoA(4-) [endoplasmic reticulum membrane] + 1-acyl-sn-glycerol 3-phosphate (16:0) [endoplasmic reticulum membrane] + 8.2305e-06 holo_prot_Q08548 [cytoplasm] → CoA [endoplasmic reticulum membrane] + phosphatidate (1-16:0, 2-16:1) [endoplasmic reticulum membrane]. 1-acyl-sn-glycerol-3-phosphate acyltransferase (1-16:0, 2-16:1), ER membrane (No1), encoded by ALE1.
- H2O [endoplasmic reticulum membrane] + phosphatidate (1-16:0, 2-16:1) [endoplasmic reticulum membrane] + 2.4002e-05 holo_prot_P32567 [cytoplasm] → phosphate [endoplasmic reticulum membrane] + diglyceride (1-16:0, 2-16:1) [endoplasmic reticulum membrane]. PA phosphatase (1-16:0, 2-16:1), ER membrane (No1), encoded by PAH1.
- diglyceride (1-16:0, 2-16:1) [endoplasmic reticulum membrane] + CTP [endoplasmic reticulum membrane] + 1.3889e-05 holo_prot_Q12382 [cytoplasm] → H+ [endoplasmic reticulum membrane] + phosphatidate (1-16:0, 2-16:1) [endoplasmic reticulum membrane] + CDP [endoplasmic reticulum membrane]. DAG kinase (1-16:0, 2-16:1), ER membrane (No1), encoded by DGK1.
- H+ [endoplasmic reticulum membrane] + phosphatidate (1-16:0, 2-16:1) [endoplasmic reticulum membrane] + CTP [endoplasmic reticulum membrane] + 3.1141e-05 holo_prot_P38221 [cytoplasm] → diphosphate [endoplasmic reticulum membrane] + CDP-diacylglycerol (1-16:0, 2-16:1) [endoplasmic reticulum membrane]. CDP-diacylglycerol synthase (1-16:0, 2-16:1), ER membrane (No1), encoded by CDS1.
- CDP-diacylglycerol (1-16:0, 2-16:1) [endoplasmic reticulum membrane] + L-serine [endoplasmic reticulum membrane] + 8.547e-07 holo_prot_P08456 [cytoplasm] → H+ [endoplasmic reticulum membrane] + CMP [endoplasmic reticulum membrane] + phosphatidyl-L-serine (1-16:0, 2-16:1) [endoplasmic reticulum membrane]. PS synthase (1-16:0, 2-16:1), ER membrane (No1), encoded by CHO1.
- CDP-diacylglycerol (1-16:0, 2-16:1) [endoplasmic reticulum membrane] + myo-inositol [endoplasmic reticulum membrane] + 0.00061275 holo_prot_P06197 [cytoplasm] → H+ [endoplasmic reticulum membrane] + CMP [endoplasmic reticulum membrane] + 1-phosphatidyl-1D-myo-inositol (1-16:0, 2-16:1) [endoplasmic reticulum membrane]. PI synthase (1-16:0, 2-16:1), ER membrane (No1), encoded by PIS1.
- diphosphate [endoplasmic reticulum membrane] + CDP-diacylglycerol (1-16:0, 2-16:1) [endoplasmic reticulum membrane] + 3.1141e-05 holo_prot_P38221 [cytoplasm] → H+ [endoplasmic reticulum membrane] + phosphatidate (1-16:0, 2-16:1) [endoplasmic reticulum membrane] + CTP [endoplasmic reticulum membrane]. CDP-diacylglycerol synthase (1-16:0, 2-16:1), ER membrane (reversible) (No1), encoded by CDS1.
- H+ [endoplasmic reticulum membrane] + phosphatidate (1-16:1, 2-16:1) [endoplasmic reticulum membrane] + CTP [endoplasmic reticulum membrane] + 3.1141e-05 holo_prot_P38221 [cytoplasm] → diphosphate [endoplasmic reticulum membrane] + CDP-diacylglycerol (1-16:1, 2-16:1) [endoplasmic reticulum membrane]. CDP-diacylglycerol synthase (1-16:1, 2-16:1), ER membrane (No1), encoded by CDS1.
- CDP-diacylglycerol (1-16:1, 2-16:1) [endoplasmic reticulum membrane] + L-serine [endoplasmic reticulum membrane] + 8.547e-07 holo_prot_P08456 [cytoplasm] → H+ [endoplasmic reticulum membrane] + CMP [endoplasmic reticulum membrane] + phosphatidyl-L-serine (1-16:1, 2-16:1) [endoplasmic reticulum membrane]. PS synthase (1-16:1, 2-16:1), ER membrane (No1), encoded by CHO1.
- CDP-diacylglycerol (1-16:1, 2-16:1) [endoplasmic reticulum membrane] + myo-inositol [endoplasmic reticulum membrane] + 0.00061275 holo_prot_P06197 [cytoplasm] → H+ [endoplasmic reticulum membrane] + CMP [endoplasmic reticulum membrane] + 1-phosphatidyl-1D-myo-inositol (1-16:1, 2-16:1) [endoplasmic reticulum membrane]. PI synthase (1-16:1, 2-16:1), ER membrane (No1), encoded by PIS1.
- diphosphate [endoplasmic reticulum membrane] + CDP-diacylglycerol (1-16:1, 2-16:1) [endoplasmic reticulum membrane] + 3.1141e-05 holo_prot_P38221 [cytoplasm] → H+ [endoplasmic reticulum membrane] + phosphatidate (1-16:1, 2-16:1) [endoplasmic reticulum membrane] + CTP [endoplasmic reticulum membrane]. CDP-diacylglycerol synthase (1-16:1, 2-16:1), ER membrane (reversible) (No1), encoded by CDS1.
- H2O [endoplasmic reticulum membrane] + phosphatidate (1-16:1, 2-16:1) [endoplasmic reticulum membrane] + 2.4002e-05 holo_prot_P32567 [cytoplasm] → phosphate [endoplasmic reticulum membrane] + diglyceride (1-16:1, 2-16:1) [endoplasmic reticulum membrane]. PA phosphatase (1-16:1, 2-16:1), ER membrane (No1), encoded by PAH1.
- diglyceride (1-16:1, 2-16:1) [endoplasmic reticulum membrane] + CTP [endoplasmic reticulum membrane] + 1.3889e-05 holo_prot_Q12382 [cytoplasm] → H+ [endoplasmic reticulum membrane] + phosphatidate (1-16:1, 2-16:1) [endoplasmic reticulum membrane] + CDP [endoplasmic reticulum membrane]. DAG kinase (1-16:1, 2-16:1), ER membrane (No1), encoded by DGK1.
- diglyceride (1-16:1, 2-16:1) [endoplasmic reticulum membrane] + CDP-ethanolamine [endoplasmic reticulum membrane] + 0.0046975 holo_prot_P22140 [cytoplasm] → H+ [endoplasmic reticulum membrane] + CMP [endoplasmic reticulum membrane] + phosphatidylethanolamine (1-16:1, 2-16:1) [endoplasmic reticulum membrane]. ethanolaminephosphotransferase (1-16:1, 2-16:1), ER membrane (No1), encoded by EPT1.
- S-adenosyl-L-methionine + phosphatidylethanolamine (1-16:1, 2-16:1) → pmet_r_2489 in the endoplasmic reticulum membrane. PE methyltransferase (1-16:1, 2-16:1), ER membrane (arm), encoded by CHO2 or OPI3.
- 9.7012e-06 holo_prot_P05374 [cytoplasm] + pmet_r_2489 [endoplasmic reticulum membrane] → H+ [endoplasmic reticulum membrane] + S-adenosyl-L-homocysteine [endoplasmic reticulum membrane] + phosphatidyl-N-methylethanolamine (1-16:1, 2-16:1) [endoplasmic reticulum membrane]. PE methyltransferase (1-16:1, 2-16:1), ER membrane (No1), encoded by CHO2.
- S-adenosyl-L-methionine [endoplasmic reticulum membrane] + phosphatidyl-N-methylethanolamine (1-16:1, 2-16:1) [endoplasmic reticulum membrane] + 9.7012e-06 holo_prot_P05375 [cytoplasm] → H+ [endoplasmic reticulum membrane] + S-adenosyl-L-homocysteine [endoplasmic reticulum membrane] + phosphatidyl-N,N-dimethylethanolamine (1-16:1, 2-16:1) [endoplasmic reticulum membrane]. phosphatidyl-N-methylethanolamine methyltransferase (1-16:1, 2-16:1), ER membrane (No1), encoded by OPI3.
- S-adenosyl-L-methionine [endoplasmic reticulum membrane] + phosphatidyl-N,N-dimethylethanolamine (1-16:1, 2-16:1) [endoplasmic reticulum membrane] + 9.7012e-06 holo_prot_P05375 [cytoplasm] → H+ [endoplasmic reticulum membrane] + S-adenosyl-L-homocysteine [endoplasmic reticulum membrane] + phosphatidylcholine (1-16:1, 2-16:1) [endoplasmic reticulum membrane]. phosphatidyl-N,N-dimethylethanolamine methyltransferase (1-16:1, 2-16:1), ER membrane (No1), encoded by OPI3.
- H2O [endoplasmic reticulum membrane] + phosphatidylcholine (1-16:1, 2-16:1) [endoplasmic reticulum membrane] + 2.6168e-07 holo_prot_Q04958 [cytoplasm] → H+ [endoplasmic reticulum membrane] + palmitoleate [endoplasmic reticulum membrane] + 1-acylglycerophosphocholine (16:1) [endoplasmic reticulum membrane]. PC phospholipase B (1-16:1, 2-16:1), ER membrane (No1), encoded by NTE1.
- H2O [endoplasmic reticulum membrane] + 1-acylglycerophosphocholine (16:1) [endoplasmic reticulum membrane] + 2.6168e-07 holo_prot_Q04958 [cytoplasm] → H+ [endoplasmic reticulum membrane] + palmitoleate [endoplasmic reticulum membrane] + sn-glycero-3-phosphocholine [endoplasmic reticulum membrane]. LPC phospholipase B (16:1), ER membrane (No1), encoded by NTE1.
- 9.7012e-06 holo_prot_P05375 [cytoplasm] + pmet_r_2489 [endoplasmic reticulum membrane] → H+ [endoplasmic reticulum membrane] + S-adenosyl-L-homocysteine [endoplasmic reticulum membrane] + phosphatidyl-N-methylethanolamine (1-16:1, 2-16:1) [endoplasmic reticulum membrane]. PE methyltransferase (1-16:1, 2-16:1), ER membrane (No2), encoded by OPI3.
- diglyceride (1-16:1, 2-16:1) + CDP-choline → pmet_r_2529 in the endoplasmic reticulum membrane. cholinephosphotransferase (1-16:1, 2-16:1), ER membrane (arm), encoded by EPT1 or CPT1.
- 0.0046975 holo_prot_P22140 [cytoplasm] + pmet_r_2529 [endoplasmic reticulum membrane] → H+ [endoplasmic reticulum membrane] + CMP [endoplasmic reticulum membrane] + phosphatidylcholine (1-16:1, 2-16:1) [endoplasmic reticulum membrane]. cholinephosphotransferase (1-16:1, 2-16:1), ER membrane (No1), encoded by EPT1.
- 0.99562 holo_prot_P17898 [cytoplasm] + pmet_r_2529 [endoplasmic reticulum membrane] → H+ [endoplasmic reticulum membrane] + CMP [endoplasmic reticulum membrane] + phosphatidylcholine (1-16:1, 2-16:1) [endoplasmic reticulum membrane]. cholinephosphotransferase (1-16:1, 2-16:1), ER membrane (No2), encoded by CPT1.
- H+ [endoplasmic reticulum membrane] + phosphatidate (1-18:0, 2-16:1) [endoplasmic reticulum membrane] + CTP [endoplasmic reticulum membrane] + 3.1141e-05 holo_prot_P38221 [cytoplasm] → diphosphate [endoplasmic reticulum membrane] + CDP-diacylglycerol (1-18:0, 2-16:1) [endoplasmic reticulum membrane]. CDP-diacylglycerol synthase (1-18:0, 2-16:1), ER membrane (No1), encoded by CDS1.
- CDP-diacylglycerol (1-18:0, 2-16:1) [endoplasmic reticulum membrane] + L-serine [endoplasmic reticulum membrane] + 8.547e-07 holo_prot_P08456 [cytoplasm] → H+ [endoplasmic reticulum membrane] + CMP [endoplasmic reticulum membrane] + phosphatidyl-L-serine (1-18:0, 2-16:1) [endoplasmic reticulum membrane]. PS synthase (1-18:0, 2-16:1), ER membrane (No1), encoded by CHO1.
- CDP-diacylglycerol (1-18:0, 2-16:1) [endoplasmic reticulum membrane] + myo-inositol [endoplasmic reticulum membrane] + 0.00061275 holo_prot_P06197 [cytoplasm] → H+ [endoplasmic reticulum membrane] + CMP [endoplasmic reticulum membrane] + 1-phosphatidyl-1D-myo-inositol (1-18:0, 2-16:1) [endoplasmic reticulum membrane]. PI synthase (1-18:0, 2-16:1), ER membrane (No1), encoded by PIS1.
- diphosphate [endoplasmic reticulum membrane] + CDP-diacylglycerol (1-18:0, 2-16:1) [endoplasmic reticulum membrane] + 3.1141e-05 holo_prot_P38221 [cytoplasm] → H+ [endoplasmic reticulum membrane] + phosphatidate (1-18:0, 2-16:1) [endoplasmic reticulum membrane] + CTP [endoplasmic reticulum membrane]. CDP-diacylglycerol synthase (1-18:0, 2-16:1), ER membrane (reversible) (No1), encoded by CDS1.
- H2O [endoplasmic reticulum membrane] + phosphatidate (1-18:0, 2-16:1) [endoplasmic reticulum membrane] + 2.4002e-05 holo_prot_P32567 [cytoplasm] → phosphate [endoplasmic reticulum membrane] + diglyceride (1-18:0, 2-16:1) [endoplasmic reticulum membrane]. PA phosphatase (1-18:0, 2-16:1), ER membrane (No1), encoded by PAH1.
- diglyceride (1-18:0, 2-16:1) [endoplasmic reticulum membrane] + CTP [endoplasmic reticulum membrane] + 1.3889e-05 holo_prot_Q12382 [cytoplasm] → H+ [endoplasmic reticulum membrane] + phosphatidate (1-18:0, 2-16:1) [endoplasmic reticulum membrane] + CDP [endoplasmic reticulum membrane]. DAG kinase (1-18:0, 2-16:1), ER membrane (No1), encoded by DGK1.
- diglyceride (1-18:0, 2-16:1) [endoplasmic reticulum membrane] + CDP-ethanolamine [endoplasmic reticulum membrane] + 0.0046975 holo_prot_P22140 [cytoplasm] → H+ [endoplasmic reticulum membrane] + CMP [endoplasmic reticulum membrane] + phosphatidylethanolamine (1-18:0, 2-16:1) [endoplasmic reticulum membrane]. ethanolaminephosphotransferase (1-18:0, 2-16:1), ER membrane (No1), encoded by EPT1.
- S-adenosyl-L-methionine + phosphatidylethanolamine (1-18:0, 2-16:1) → pmet_r_2490 in the endoplasmic reticulum membrane. PE methyltransferase (1-18:0, 2-16:1), ER membrane (arm), encoded by CHO2 or OPI3.
- 9.7012e-06 holo_prot_P05374 [cytoplasm] + pmet_r_2490 [endoplasmic reticulum membrane] → H+ [endoplasmic reticulum membrane] + S-adenosyl-L-homocysteine [endoplasmic reticulum membrane] + phosphatidyl-N-methylethanolamine (1-18:0, 2-16:1) [endoplasmic reticulum membrane]. PE methyltransferase (1-18:0, 2-16:1), ER membrane (No1), encoded by CHO2.
- S-adenosyl-L-methionine [endoplasmic reticulum membrane] + phosphatidyl-N-methylethanolamine (1-18:0, 2-16:1) [endoplasmic reticulum membrane] + 9.7012e-06 holo_prot_P05375 [cytoplasm] → H+ [endoplasmic reticulum membrane] + S-adenosyl-L-homocysteine [endoplasmic reticulum membrane] + phosphatidyl-N,N-dimethylethanolamine (1-18:0, 2-16:1) [endoplasmic reticulum membrane]. phosphatidyl-N-methylethanolamine methyltransferase (1-18:0, 2-16:1), ER membrane (No1), encoded by OPI3.
- S-adenosyl-L-methionine [endoplasmic reticulum membrane] + phosphatidyl-N,N-dimethylethanolamine (1-18:0, 2-16:1) [endoplasmic reticulum membrane] + 9.7012e-06 holo_prot_P05375 [cytoplasm] → H+ [endoplasmic reticulum membrane] + S-adenosyl-L-homocysteine [endoplasmic reticulum membrane] + phosphatidylcholine (1-18:0, 2-16:1) [endoplasmic reticulum membrane]. phosphatidyl-N,N-dimethylethanolamine methyltransferase (1-18:0, 2-16:1), ER membrane (No1), encoded by OPI3.
- H2O [endoplasmic reticulum membrane] + phosphatidylcholine (1-18:0, 2-16:1) [endoplasmic reticulum membrane] + 2.6168e-07 holo_prot_Q04958 [cytoplasm] → H+ [endoplasmic reticulum membrane] + palmitoleate [endoplasmic reticulum membrane] + 1-acylglycerophosphocholine (18:0) [endoplasmic reticulum membrane]. PC phospholipase B (1-18:0, 2-16:1), ER membrane (No1), encoded by NTE1.
- H2O [endoplasmic reticulum membrane] + 1-acylglycerophosphocholine (18:0) [endoplasmic reticulum membrane] + 2.6168e-07 holo_prot_Q04958 [cytoplasm] → H+ [endoplasmic reticulum membrane] + stearate [endoplasmic reticulum membrane] + sn-glycero-3-phosphocholine [endoplasmic reticulum membrane]. LPC phospholipase B (18:0), ER membrane (No1), encoded by NTE1.
- 9.7012e-06 holo_prot_P05375 [cytoplasm] + pmet_r_2490 [endoplasmic reticulum membrane] → H+ [endoplasmic reticulum membrane] + S-adenosyl-L-homocysteine [endoplasmic reticulum membrane] + phosphatidyl-N-methylethanolamine (1-18:0, 2-16:1) [endoplasmic reticulum membrane]. PE methyltransferase (1-18:0, 2-16:1), ER membrane (No2), encoded by OPI3.
- diglyceride (1-18:0, 2-16:1) + CDP-choline → pmet_r_2530 in the endoplasmic reticulum membrane. cholinephosphotransferase (1-18:0, 2-16:1), ER membrane (arm), encoded by EPT1 or CPT1.
- 0.0046975 holo_prot_P22140 [cytoplasm] + pmet_r_2530 [endoplasmic reticulum membrane] → H+ [endoplasmic reticulum membrane] + CMP [endoplasmic reticulum membrane] + phosphatidylcholine (1-18:0, 2-16:1) [endoplasmic reticulum membrane]. cholinephosphotransferase (1-18:0, 2-16:1), ER membrane (No1), encoded by EPT1.
- 0.99562 holo_prot_P17898 [cytoplasm] + pmet_r_2530 [endoplasmic reticulum membrane] → H+ [endoplasmic reticulum membrane] + CMP [endoplasmic reticulum membrane] + phosphatidylcholine (1-18:0, 2-16:1) [endoplasmic reticulum membrane]. cholinephosphotransferase (1-18:0, 2-16:1), ER membrane (No2), encoded by CPT1.
- H+ [endoplasmic reticulum membrane] + phosphatidate (1-18:1, 2-16:1) [endoplasmic reticulum membrane] + CTP [endoplasmic reticulum membrane] + 3.1141e-05 holo_prot_P38221 [cytoplasm] → diphosphate [endoplasmic reticulum membrane] + CDP-diacylglycerol (1-18:1, 2-16:1) [endoplasmic reticulum membrane]. CDP-diacylglycerol synthase (1-18:1, 2-16:1), ER membrane (No1), encoded by CDS1.
- CDP-diacylglycerol (1-18:1, 2-16:1) [endoplasmic reticulum membrane] + L-serine [endoplasmic reticulum membrane] + 8.547e-07 holo_prot_P08456 [cytoplasm] → H+ [endoplasmic reticulum membrane] + CMP [endoplasmic reticulum membrane] + phosphatidyl-L-serine (1-18:1, 2-16:1) [endoplasmic reticulum membrane]. PS synthase (1-18:1, 2-16:1), ER membrane (No1), encoded by CHO1.
- CDP-diacylglycerol (1-18:1, 2-16:1) [endoplasmic reticulum membrane] + myo-inositol [endoplasmic reticulum membrane] + 0.00061275 holo_prot_P06197 [cytoplasm] → H+ [endoplasmic reticulum membrane] + CMP [endoplasmic reticulum membrane] + 1-phosphatidyl-1D-myo-inositol (1-18:1, 2-16:1) [endoplasmic reticulum membrane]. PI synthase (1-18:1, 2-16:1), ER membrane (No1), encoded by PIS1.
- diphosphate [endoplasmic reticulum membrane] + CDP-diacylglycerol (1-18:1, 2-16:1) [endoplasmic reticulum membrane] + 3.1141e-05 holo_prot_P38221 [cytoplasm] → H+ [endoplasmic reticulum membrane] + phosphatidate (1-18:1, 2-16:1) [endoplasmic reticulum membrane] + CTP [endoplasmic reticulum membrane]. CDP-diacylglycerol synthase (1-18:1, 2-16:1), ER membrane (reversible) (No1), encoded by CDS1.
- H2O [endoplasmic reticulum membrane] + phosphatidate (1-18:1, 2-16:1) [endoplasmic reticulum membrane] + 2.4002e-05 holo_prot_P32567 [cytoplasm] → phosphate [endoplasmic reticulum membrane] + diglyceride (1-18:1, 2-16:1) [endoplasmic reticulum membrane]. PA phosphatase (1-18:1, 2-16:1), ER membrane (No1), encoded by PAH1.
- diglyceride (1-18:1, 2-16:1) [endoplasmic reticulum membrane] + CTP [endoplasmic reticulum membrane] + 1.3889e-05 holo_prot_Q12382 [cytoplasm] → H+ [endoplasmic reticulum membrane] + phosphatidate (1-18:1, 2-16:1) [endoplasmic reticulum membrane] + CDP [endoplasmic reticulum membrane]. DAG kinase (1-18:1, 2-16:1), ER membrane (No1), encoded by DGK1.
- diglyceride (1-18:1, 2-16:1) [endoplasmic reticulum membrane] + CDP-ethanolamine [endoplasmic reticulum membrane] + 0.0046975 holo_prot_P22140 [cytoplasm] → H+ [endoplasmic reticulum membrane] + CMP [endoplasmic reticulum membrane] + phosphatidylethanolamine (1-18:1, 2-16:1) [endoplasmic reticulum membrane]. ethanolaminephosphotransferase (1-18:1, 2-16:1), ER membrane (No1), encoded by EPT1.
- S-adenosyl-L-methionine + phosphatidylethanolamine (1-18:1, 2-16:1) → pmet_r_2491 in the endoplasmic reticulum membrane. PE methyltransferase (1-18:1, 2-16:1), ER membrane (arm), encoded by CHO2 or OPI3.
- 9.7012e-06 holo_prot_P05374 [cytoplasm] + pmet_r_2491 [endoplasmic reticulum membrane] → H+ [endoplasmic reticulum membrane] + S-adenosyl-L-homocysteine [endoplasmic reticulum membrane] + phosphatidyl-N-methylethanolamine (1-18:1, 2-16:1) [endoplasmic reticulum membrane]. PE methyltransferase (1-18:1, 2-16:1), ER membrane (No1), encoded by CHO2.
- S-adenosyl-L-methionine [endoplasmic reticulum membrane] + phosphatidyl-N-methylethanolamine (1-18:1, 2-16:1) [endoplasmic reticulum membrane] + 9.7012e-06 holo_prot_P05375 [cytoplasm] → H+ [endoplasmic reticulum membrane] + S-adenosyl-L-homocysteine [endoplasmic reticulum membrane] + phosphatidyl-N,N-dimethylethanolamine (1-18:1, 2-16:1) [endoplasmic reticulum membrane]. phosphatidyl-N-methylethanolamine methyltransferase (1-18:1, 2-16:1), ER membrane (No1), encoded by OPI3.
- S-adenosyl-L-methionine [endoplasmic reticulum membrane] + phosphatidyl-N,N-dimethylethanolamine (1-18:1, 2-16:1) [endoplasmic reticulum membrane] + 9.7012e-06 holo_prot_P05375 [cytoplasm] → H+ [endoplasmic reticulum membrane] + S-adenosyl-L-homocysteine [endoplasmic reticulum membrane] + phosphatidylcholine (1-18:1, 2-16:1) [endoplasmic reticulum membrane]. phosphatidyl-N,N-dimethylethanolamine methyltransferase (1-18:1, 2-16:1), ER membrane (No1), encoded by OPI3.
- H2O [endoplasmic reticulum membrane] + phosphatidylcholine (1-18:1, 2-16:1) [endoplasmic reticulum membrane] + 2.6168e-07 holo_prot_Q04958 [cytoplasm] → H+ [endoplasmic reticulum membrane] + palmitoleate [endoplasmic reticulum membrane] + 1-acylglycerophosphocholine (18:1) [endoplasmic reticulum membrane]. PC phospholipase B (1-18:1, 2-16:1), ER membrane (No1), encoded by NTE1.
- H2O [endoplasmic reticulum membrane] + 1-acylglycerophosphocholine (18:1) [endoplasmic reticulum membrane] + 2.6168e-07 holo_prot_Q04958 [cytoplasm] → H+ [endoplasmic reticulum membrane] + oleate [endoplasmic reticulum membrane] + sn-glycero-3-phosphocholine [endoplasmic reticulum membrane]. LPC phospholipase B (18:1), ER membrane (No1), encoded by NTE1.
- 9.7012e-06 holo_prot_P05375 [cytoplasm] + pmet_r_2491 [endoplasmic reticulum membrane] → H+ [endoplasmic reticulum membrane] + S-adenosyl-L-homocysteine [endoplasmic reticulum membrane] + phosphatidyl-N-methylethanolamine (1-18:1, 2-16:1) [endoplasmic reticulum membrane]. PE methyltransferase (1-18:1, 2-16:1), ER membrane (No2), encoded by OPI3.
- diglyceride (1-18:1, 2-16:1) + CDP-choline → pmet_r_2531 in the endoplasmic reticulum membrane. cholinephosphotransferase (1-18:1, 2-16:1), ER membrane (arm), encoded by EPT1 or CPT1.
- 0.0046975 holo_prot_P22140 [cytoplasm] + pmet_r_2531 [endoplasmic reticulum membrane] → H+ [endoplasmic reticulum membrane] + CMP [endoplasmic reticulum membrane] + phosphatidylcholine (1-18:1, 2-16:1) [endoplasmic reticulum membrane]. cholinephosphotransferase (1-18:1, 2-16:1), ER membrane (No1), encoded by EPT1.
- 0.99562 holo_prot_P17898 [cytoplasm] + pmet_r_2531 [endoplasmic reticulum membrane] → H+ [endoplasmic reticulum membrane] + CMP [endoplasmic reticulum membrane] + phosphatidylcholine (1-18:1, 2-16:1) [endoplasmic reticulum membrane]. cholinephosphotransferase (1-18:1, 2-16:1), ER membrane (No2), encoded by CPT1.
- H+ [endoplasmic reticulum membrane] + phosphatidate (1-16:0, 2-18:1) [endoplasmic reticulum membrane] + CTP [endoplasmic reticulum membrane] + 3.1141e-05 holo_prot_P38221 [cytoplasm] → diphosphate [endoplasmic reticulum membrane] + CDP-diacylglycerol (1-16:0, 2-18:1) [endoplasmic reticulum membrane]. CDP-diacylglycerol synthase (1-16:0, 2-18:1), ER membrane (No1), encoded by CDS1.
- CDP-diacylglycerol (1-16:0, 2-18:1) [endoplasmic reticulum membrane] + L-serine [endoplasmic reticulum membrane] + 8.547e-07 holo_prot_P08456 [cytoplasm] → H+ [endoplasmic reticulum membrane] + CMP [endoplasmic reticulum membrane] + phosphatidyl-L-serine (1-16:0, 2-18:1) [endoplasmic reticulum membrane]. PS synthase (1-16:0, 2-18:1), ER membrane (No1), encoded by CHO1.
- CDP-diacylglycerol (1-16:0, 2-18:1) [endoplasmic reticulum membrane] + myo-inositol [endoplasmic reticulum membrane] + 0.00061275 holo_prot_P06197 [cytoplasm] → H+ [endoplasmic reticulum membrane] + CMP [endoplasmic reticulum membrane] + 1-phosphatidyl-1D-myo-inositol (1-16:0, 2-18:1) [endoplasmic reticulum membrane]. PI synthase (1-16:0, 2-18:1), ER membrane (No1), encoded by PIS1.
- diphosphate [endoplasmic reticulum membrane] + CDP-diacylglycerol (1-16:0, 2-18:1) [endoplasmic reticulum membrane] + 3.1141e-05 holo_prot_P38221 [cytoplasm] → H+ [endoplasmic reticulum membrane] + phosphatidate (1-16:0, 2-18:1) [endoplasmic reticulum membrane] + CTP [endoplasmic reticulum membrane]. CDP-diacylglycerol synthase (1-16:0, 2-18:1), ER membrane (reversible) (No1), encoded by CDS1.
- H2O [endoplasmic reticulum membrane] + phosphatidate (1-16:0, 2-18:1) [endoplasmic reticulum membrane] + 2.4002e-05 holo_prot_P32567 [cytoplasm] → phosphate [endoplasmic reticulum membrane] + diglyceride (1-16:0, 2-18:1) [endoplasmic reticulum membrane]. PA phosphatase (1-16:0, 2-18:1), ER membrane (No1), encoded by PAH1.
- diglyceride (1-16:0, 2-18:1) [endoplasmic reticulum membrane] + CTP [endoplasmic reticulum membrane] + 1.3889e-05 holo_prot_Q12382 [cytoplasm] → H+ [endoplasmic reticulum membrane] + phosphatidate (1-16:0, 2-18:1) [endoplasmic reticulum membrane] + CDP [endoplasmic reticulum membrane]. DAG kinase (1-16:0, 2-18:1), ER membrane (No1), encoded by DGK1.
- diglyceride (1-16:0, 2-18:1) [endoplasmic reticulum membrane] + CDP-ethanolamine [endoplasmic reticulum membrane] + 0.0046975 holo_prot_P22140 [cytoplasm] → H+ [endoplasmic reticulum membrane] + CMP [endoplasmic reticulum membrane] + phosphatidylethanolamine (1-16:0, 2-18:1) [endoplasmic reticulum membrane]. ethanolaminephosphotransferase (1-16:0, 2-18:1), ER membrane (No1), encoded by EPT1.
- S-adenosyl-L-methionine + phosphatidylethanolamine (1-16:0, 2-18:1) → pmet_r_2492 in the endoplasmic reticulum membrane. PE methyltransferase (1-16:0, 2-18:1), ER membrane (arm), encoded by CHO2 or OPI3.
- 9.7012e-06 holo_prot_P05374 [cytoplasm] + pmet_r_2492 [endoplasmic reticulum membrane] → H+ [endoplasmic reticulum membrane] + S-adenosyl-L-homocysteine [endoplasmic reticulum membrane] + phosphatidyl-N-methylethanolamine (1-16:0, 2-18:1) [endoplasmic reticulum membrane]. PE methyltransferase (1-16:0, 2-18:1), ER membrane (No1), encoded by CHO2.
- S-adenosyl-L-methionine [endoplasmic reticulum membrane] + phosphatidyl-N-methylethanolamine (1-16:0, 2-18:1) [endoplasmic reticulum membrane] + 9.7012e-06 holo_prot_P05375 [cytoplasm] → H+ [endoplasmic reticulum membrane] + S-adenosyl-L-homocysteine [endoplasmic reticulum membrane] + phosphatidyl-N,N-dimethylethanolamine (1-16:0, 2-18:1) [endoplasmic reticulum membrane]. phosphatidyl-N-methylethanolamine methyltransferase (1-16:0, 2-18:1), ER membrane (No1), encoded by OPI3.
- S-adenosyl-L-methionine [endoplasmic reticulum membrane] + phosphatidyl-N,N-dimethylethanolamine (1-16:0, 2-18:1) [endoplasmic reticulum membrane] + 9.7012e-06 holo_prot_P05375 [cytoplasm] → H+ [endoplasmic reticulum membrane] + S-adenosyl-L-homocysteine [endoplasmic reticulum membrane] + phosphatidylcholine (1-16:0, 2-18:1) [endoplasmic reticulum membrane]. phosphatidyl-N,N-dimethylethanolamine methyltransferase (1-16:0, 2-18:1), ER membrane (No1), encoded by OPI3.
- H2O [endoplasmic reticulum membrane] + phosphatidylcholine (1-16:0, 2-18:1) [endoplasmic reticulum membrane] + 2.6168e-07 holo_prot_Q04958 [cytoplasm] → H+ [endoplasmic reticulum membrane] + oleate [endoplasmic reticulum membrane] + 1-acylglycerophosphocholine (16:0) [endoplasmic reticulum membrane]. PC phospholipase B (1-16:0, 2-18:1), ER membrane (No1), encoded by NTE1.
- H2O [endoplasmic reticulum membrane] + 1-acylglycerophosphocholine (16:0) [endoplasmic reticulum membrane] + 2.6168e-07 holo_prot_Q04958 [cytoplasm] → H+ [endoplasmic reticulum membrane] + palmitate [endoplasmic reticulum membrane] + sn-glycero-3-phosphocholine [endoplasmic reticulum membrane]. LPC phospholipase B (16:0), ER membrane (No1), encoded by NTE1.
- 9.7012e-06 holo_prot_P05375 [cytoplasm] + pmet_r_2492 [endoplasmic reticulum membrane] → H+ [endoplasmic reticulum membrane] + S-adenosyl-L-homocysteine [endoplasmic reticulum membrane] + phosphatidyl-N-methylethanolamine (1-16:0, 2-18:1) [endoplasmic reticulum membrane]. PE methyltransferase (1-16:0, 2-18:1), ER membrane (No2), encoded by OPI3.
- diglyceride (1-16:0, 2-18:1) + CDP-choline → pmet_r_2532 in the endoplasmic reticulum membrane. cholinephosphotransferase (1-16:0, 2-18:1), ER membrane (arm), encoded by EPT1 or CPT1.
- 0.0046975 holo_prot_P22140 [cytoplasm] + pmet_r_2532 [endoplasmic reticulum membrane] → H+ [endoplasmic reticulum membrane] + CMP [endoplasmic reticulum membrane] + phosphatidylcholine (1-16:0, 2-18:1) [endoplasmic reticulum membrane]. cholinephosphotransferase (1-16:0, 2-18:1), ER membrane (No1), encoded by EPT1.
- 0.99562 holo_prot_P17898 [cytoplasm] + pmet_r_2532 [endoplasmic reticulum membrane] → H+ [endoplasmic reticulum membrane] + CMP [endoplasmic reticulum membrane] + phosphatidylcholine (1-16:0, 2-18:1) [endoplasmic reticulum membrane]. cholinephosphotransferase (1-16:0, 2-18:1), ER membrane (No2), encoded by CPT1.
- H+ [endoplasmic reticulum membrane] + phosphatidate (1-16:1, 2-18:1) [endoplasmic reticulum membrane] + CTP [endoplasmic reticulum membrane] + 3.1141e-05 holo_prot_P38221 [cytoplasm] → diphosphate [endoplasmic reticulum membrane] + CDP-diacylglycerol (1-16:1, 2-18:1) [endoplasmic reticulum membrane]. CDP-diacylglycerol synthase (1-16:1, 2-18:1), ER membrane (No1), encoded by CDS1.
- CDP-diacylglycerol (1-16:1, 2-18:1) [endoplasmic reticulum membrane] + L-serine [endoplasmic reticulum membrane] + 8.547e-07 holo_prot_P08456 [cytoplasm] → H+ [endoplasmic reticulum membrane] + CMP [endoplasmic reticulum membrane] + phosphatidyl-L-serine (1-16:1, 2-18:1) [endoplasmic reticulum membrane]. PS synthase (1-16:1, 2-18:1), ER membrane (No1), encoded by CHO1.
- CDP-diacylglycerol (1-16:1, 2-18:1) [endoplasmic reticulum membrane] + myo-inositol [endoplasmic reticulum membrane] + 0.00061275 holo_prot_P06197 [cytoplasm] → H+ [endoplasmic reticulum membrane] + CMP [endoplasmic reticulum membrane] + 1-phosphatidyl-1D-myo-inositol (1-16:1, 2-18:1) [endoplasmic reticulum membrane]. PI synthase (1-16:1, 2-18:1), ER membrane (No1), encoded by PIS1.
- diphosphate [endoplasmic reticulum membrane] + CDP-diacylglycerol (1-16:1, 2-18:1) [endoplasmic reticulum membrane] + 3.1141e-05 holo_prot_P38221 [cytoplasm] → H+ [endoplasmic reticulum membrane] + phosphatidate (1-16:1, 2-18:1) [endoplasmic reticulum membrane] + CTP [endoplasmic reticulum membrane]. CDP-diacylglycerol synthase (1-16:1, 2-18:1), ER membrane (reversible) (No1), encoded by CDS1.
- H2O [endoplasmic reticulum membrane] + phosphatidate (1-16:1, 2-18:1) [endoplasmic reticulum membrane] + 2.4002e-05 holo_prot_P32567 [cytoplasm] → phosphate [endoplasmic reticulum membrane] + diglyceride (1-16:1, 2-18:1) [endoplasmic reticulum membrane]. PA phosphatase (1-16:1, 2-18:1), ER membrane (No1), encoded by PAH1.
- diglyceride (1-16:1, 2-18:1) [endoplasmic reticulum membrane] + CTP [endoplasmic reticulum membrane] + 1.3889e-05 holo_prot_Q12382 [cytoplasm] → H+ [endoplasmic reticulum membrane] + phosphatidate (1-16:1, 2-18:1) [endoplasmic reticulum membrane] + CDP [endoplasmic reticulum membrane]. DAG kinase (1-16:1, 2-18:1), ER membrane (No1), encoded by DGK1.
- diglyceride (1-16:1, 2-18:1) [endoplasmic reticulum membrane] + CDP-ethanolamine [endoplasmic reticulum membrane] + 0.0046975 holo_prot_P22140 [cytoplasm] → H+ [endoplasmic reticulum membrane] + CMP [endoplasmic reticulum membrane] + phosphatidylethanolamine (1-16:1, 2-18:1) [endoplasmic reticulum membrane]. ethanolaminephosphotransferase (1-16:1, 2-18:1), ER membrane (No1), encoded by EPT1.
- S-adenosyl-L-methionine + phosphatidylethanolamine (1-16:1, 2-18:1) → pmet_r_2493 in the endoplasmic reticulum membrane. PE methyltransferase (1-16:1, 2-18:1), ER membrane (arm), encoded by CHO2 or OPI3.
- 9.7012e-06 holo_prot_P05374 [cytoplasm] + pmet_r_2493 [endoplasmic reticulum membrane] → H+ [endoplasmic reticulum membrane] + S-adenosyl-L-homocysteine [endoplasmic reticulum membrane] + phosphatidyl-N-methylethanolamine (1-16:1, 2-18:1) [endoplasmic reticulum membrane]. PE methyltransferase (1-16:1, 2-18:1), ER membrane (No1), encoded by CHO2.
- S-adenosyl-L-methionine [endoplasmic reticulum membrane] + phosphatidyl-N-methylethanolamine (1-16:1, 2-18:1) [endoplasmic reticulum membrane] + 9.7012e-06 holo_prot_P05375 [cytoplasm] → H+ [endoplasmic reticulum membrane] + S-adenosyl-L-homocysteine [endoplasmic reticulum membrane] + phosphatidyl-N,N-dimethylethanolamine (1-16:1, 2-18:1) [endoplasmic reticulum membrane]. phosphatidyl-N-methylethanolamine methyltransferase (1-16:1, 2-18:1), ER membrane (No1), encoded by OPI3.
- S-adenosyl-L-methionine [endoplasmic reticulum membrane] + phosphatidyl-N,N-dimethylethanolamine (1-16:1, 2-18:1) [endoplasmic reticulum membrane] + 9.7012e-06 holo_prot_P05375 [cytoplasm] → H+ [endoplasmic reticulum membrane] + S-adenosyl-L-homocysteine [endoplasmic reticulum membrane] + phosphatidylcholine (1-16:1, 2-18:1) [endoplasmic reticulum membrane]. phosphatidyl-N,N-dimethylethanolamine methyltransferase (1-16:1, 2-18:1), ER membrane (No1), encoded by OPI3.
- H2O [endoplasmic reticulum membrane] + phosphatidylcholine (1-16:1, 2-18:1) [endoplasmic reticulum membrane] + 2.6168e-07 holo_prot_Q04958 [cytoplasm] → H+ [endoplasmic reticulum membrane] + oleate [endoplasmic reticulum membrane] + 1-acylglycerophosphocholine (16:1) [endoplasmic reticulum membrane]. PC phospholipase B (1-16:1, 2-18:1), ER membrane (No1), encoded by NTE1.
- 9.7012e-06 holo_prot_P05375 [cytoplasm] + pmet_r_2493 [endoplasmic reticulum membrane] → H+ [endoplasmic reticulum membrane] + S-adenosyl-L-homocysteine [endoplasmic reticulum membrane] + phosphatidyl-N-methylethanolamine (1-16:1, 2-18:1) [endoplasmic reticulum membrane]. PE methyltransferase (1-16:1, 2-18:1), ER membrane (No2), encoded by OPI3.
- diglyceride (1-16:1, 2-18:1) + CDP-choline → pmet_r_2533 in the endoplasmic reticulum membrane. cholinephosphotransferase (1-16:1, 2-18:1), ER membrane (arm), encoded by EPT1 or CPT1.
- 0.0046975 holo_prot_P22140 [cytoplasm] + pmet_r_2533 [endoplasmic reticulum membrane] → H+ [endoplasmic reticulum membrane] + CMP [endoplasmic reticulum membrane] + phosphatidylcholine (1-16:1, 2-18:1) [endoplasmic reticulum membrane]. cholinephosphotransferase (1-16:1, 2-18:1), ER membrane (No1), encoded by EPT1.
- 0.99562 holo_prot_P17898 [cytoplasm] + pmet_r_2533 [endoplasmic reticulum membrane] → H+ [endoplasmic reticulum membrane] + CMP [endoplasmic reticulum membrane] + phosphatidylcholine (1-16:1, 2-18:1) [endoplasmic reticulum membrane]. cholinephosphotransferase (1-16:1, 2-18:1), ER membrane (No2), encoded by CPT1.
- H+ [endoplasmic reticulum membrane] + phosphatidate (1-18:0, 2-18:1) [endoplasmic reticulum membrane] + CTP [endoplasmic reticulum membrane] + 3.1141e-05 holo_prot_P38221 [cytoplasm] → diphosphate [endoplasmic reticulum membrane] + CDP-diacylglycerol (1-18:0, 2-18:1) [endoplasmic reticulum membrane]. CDP-diacylglycerol synthase (1-18:0, 2-18:1), ER membrane (No1), encoded by CDS1.
- CDP-diacylglycerol (1-18:0, 2-18:1) [endoplasmic reticulum membrane] + L-serine [endoplasmic reticulum membrane] + 8.547e-07 holo_prot_P08456 [cytoplasm] → H+ [endoplasmic reticulum membrane] + CMP [endoplasmic reticulum membrane] + phosphatidyl-L-serine (1-18:0, 2-18:1) [endoplasmic reticulum membrane]. PS synthase (1-18:0, 2-18:1), ER membrane (No1), encoded by CHO1.

Subsystem: Glycerophospholipid metabolism